Pyridoxine 5'-phosphate biosynthesis in Roseicella aquatilis

Class: Cofactor biosynthesis. Proteins placed by automatic annotation (unreviewed entries).

Sub-pathway: pyridoxine 5'-phosphate from D-erythrose 4-phosphate
Step 4 of 5: 4-hydroxythreonine-4-phosphate dehydrogenase (EC 1.1.1.262). Genes: pdxA (EXY23_11650, A0A4R4DPW6)
  4-(phosphooxy)-L-threonine + NAD(+) = 3-amino-2-oxopropyl phosphate + CO2 + NADH [RHEA:32275]
Step 5 of 5: pyridoxine 5'-phosphate synthase (EC 2.6.99.2). Genes: pdxJ (EXY23_11655, A0A4R4DN66)
  3-amino-2-oxopropyl phosphate + 1-deoxy-D-xylulose 5-phosphate = pyridoxine 5'-phosphate + phosphate + 2 H2O + H(+) [RHEA:15265]
